MapMan bin: Lipid metabolism > fatty acid biosynthesis > citrate shuttle > mitochondrial dicarboxylate transporter
Species: Oryza brachyantha
Database: MapMan bin assignment (PLAZA 5.0)
Identifier: 5.1.1.1
Parent bin: Lipid metabolism > fatty acid biosynthesis > citrate shuttle

Genes assigned to this bin (2):
- LOC102714784 (mitochondrial dicarboxylate/tricarboxylate transporter DTC-like)
- OB05G16410
